Phenylalanine, tyrosine and tryptophan biosynthesis in Vibrio sp. EJY3
Subsystem of Path2Models BMID000000140908, a genome-scale metabolic model of Vibrio sp. EJY3. It holds 32 reactions and 52 genes.
The model assigns no subsystems; reactions are grouped by the KEGG pathway of their KEGG reaction, so a group may be only a fragment of its pathway. Arrows are two-way because the pipeline did not curate directions.

1. L-serine hydro-lyase [adding 1-C-(indol-3-yl)glycerol 3-phosphate; L-tryptophan and glyceraldehyde-3-phosphate-forming], EC 4.2.1.20
   H2O + D-glyceraldehyde 3-phosphate + L-tryptophan zwitterion ⇌ L-serine + (1S,2R)-1-C-(indol-3-yl)glycerol 3-phosphate(2-)  (intracellular)
   Genes: VEJY3_10275 or VEJY3_10280 or VEJY3_21771 or MetaCyc_GJV8_4420_MONOMER or MetaCyc_GJV8_2094_MONOMER

2. (1S,2R)-1-C-(indol-3-yl)glycerol 3-phosphate D-glyceraldehyde-3-phosphate-lyase, EC 4.1.2.8, 4.2.1.20
   indole + D-glyceraldehyde 3-phosphate ⇌ (1S,2R)-1-C-(indol-3-yl)glycerol 3-phosphate(2-)  (intracellular)
   Genes: VEJY3_10280 or MetaCyc_GJV8_4420_MONOMER or MetaCyc_GJV8_2094_MONOMER or MetaCyc_GJV8_2095_MONOMER

3. 1-(2-Carboxyphenylamino)-1-deoxy-D-ribulose-5-phosphate carboxy-lyase(cyclizing), EC 4.1.1.48
   H(+) + 1-(2-carboxylatophenylamino)-1-deoxy-D-ribulose 5-phosphate(3-) ⇌ CO(2) + H2O + (1S,2R)-1-C-(indol-3-yl)glycerol 3-phosphate(2-)  (intracellular)
   Genes: VEJY3_10270 or MetaCyc_GJV8_2093_MONOMER

4. prephenate hydro-lyase (decarboxylating; phenylpyruvate-forming), EC 1.3.1.12, 4.2.1.51, 4.2.1.91
   H(+) + prephenate ⇌ CO(2) + H2O + keto-phenylpyruvate  (intracellular)
   Genes: VEJY3_15430 or VEJY3_02505 or MetaCyc_GJV8_1069_MONOMER or MetaCyc_GJV8_1091_MONOMER

5. L-arogenate hydro-lyase (decarboxylating; L-phenylalanine-forming), EC 4.2.1.51, 4.2.1.91
   H(+) + L-arogenate(1-) ⇌ CO(2) + H2O + L-phenylalanine  (intracellular)
   Genes: VEJY3_15430 or VEJY3_02505

6. Prephenate:NAD+ oxidoreductase(decarboxylating), EC 1.3.1.12, 1.3.1.43, 1.3.1.52
   prephenate + NAD(+) ⇌ NADH(2-) + CO(2) + 3-(4-hydroxyphenyl)pyruvate  (intracellular)
   Genes: VEJY3_02475 or MetaCyc_GJV8_507_MONOMER

7. L-tyrosine:2-oxoglutarate aminotransferase, EC 2.6.1.1, 2.6.1.5, 2.6.1.57, 2.6.1.9
   2-oxoglutarate + L-tyrosine zwitterion ⇌ 3-(4-hydroxyphenyl)pyruvate + L-glutamate  (intracellular)
   Genes: VEJY3_05565 or VEJY3_17041 or VEJY3_10015 or VEJY3_23021

8. Prephenate:NADP+ oxidoreductase(decarboxylating), EC 1.3.1.13, 1.3.1.43
   CO(2) + 3-(4-hydroxyphenyl)pyruvate + NADPH ⇌ NADP(+) + prephenate  (intracellular)
   Genes: VEJY3_02475 or MetaCyc_GJV8_507_MONOMER

9. Shikimate:NADP+ 3-oxidoreductase, EC 1.1.1.25, 1.1.1.282
   H(+) + NADPH + 3-Dehydroshikimate ⇌ NADP(+) + shikimate  (intracellular)
   Genes: VEJY3_15275 or VEJY3_18086 or MetaCyc_GJV8_3683_MONOMER or MetaCyc_GJV8_3166_MONOMER

10. ATP:shikimate 3-phosphotransferase, EC 2.7.1.71
   H(+) + 3-phosphoshikimate + ADP ⇌ ATP + shikimate  (intracellular)
   Genes: VEJY3_14045 or MetaCyc_GJV8_2882_MONOMER

11. Shikimate:pyrroloquinoline-quinone 3-oxidoreductase, EC 1.1.5.8, 1.1.99.25
   3-Dehydroshikimate + pyrroloquinoline quinol(3-) ⇌ pyrroloquinoline quinone + shikimate  (intracellular)
   Genes: VEJY3_15275 or VEJY3_18086

12. shikimate:NAD+ 3-oxidoreductase, EC 1.1.1.-, 1.1.1.25, 1.1.1.282
   H(+) + NADH(2-) + 3-Dehydroshikimate ⇌ shikimate + NAD(+)  (intracellular)
   Genes: VEJY3_15275 or VEJY3_18086

13. L-phenylalanine:NAD+ oxidoreductase (deaminating), EC 1.4.1.20, 1.4.1.9
   H2O + NAD(+) + L-phenylalanine ⇌ H(+) + NADH(2-) + NH4(+) + keto-phenylpyruvate  (intracellular)
   Genes: VEJY3_05565 or VEJY3_10015 or VEJY3_17041 or VEJY3_23021

14. chorismate pyruvate-lyase (amino-accepting; anthranilate-forming), EC 4.1.3.27
   H(+) + anthranilate + H2O + pyruvate ⇌ NH4(+) + chorismate(2-)  (intracellular)
   Genes: VEJY3_10255 or VEJY3_10260

15. 5-O-(1-Carboxyvinyl)-3-phosphoshikimate phosphate-lyase (chorismate-forming), EC 4.2.3.5
   chorismate(2-) + phosphate ⇌ 5-O-(1-carboxylatovinyl)-3-phosphonatoshikimate  (intracellular)
   Genes: VEJY3_11345 or MetaCyc_GJV8_2309_MONOMER

16. Phosphoenolpyruvate:3-phosphoshikimate 5-O-(1-carboxyvinyl)-transferase, EC 2.5.1.19
   3-phosphoshikimate + phosphoenolpyruvate ⇌ 5-O-(1-carboxylatovinyl)-3-phosphonatoshikimate + phosphate  (intracellular)
   Genes: VEJY3_04740 or MetaCyc_GJV8_991_MONOMER

17. Chorismate pyruvate-lyase (amino-accepting), EC 4.1.3.27
   H(+) + anthranilate + pyruvate + L-glutamate ⇌ chorismate(2-) + L-glutamine zwitterion  (intracellular)
   Genes: VEJY3_10255 or VEJY3_10260 or MetaCyc_GJV8_2090_MONOMER or MetaCyc_GJV8_3077_MONOMER

18. Chorismate pyruvatemutase, EC 5.4.99.5
   chorismate(2-) ⇌ prephenate  (intracellular)
   Genes: VEJY3_02475 or VEJY3_02505 or MetaCyc_GJV8_507_MONOMER or MetaCyc_GJV8_513_MONOMER

19. L-arogenate:2-oxoglutarate aminotransferase, EC 2.6.1.57, 2.6.1.78
   oxaloacetate + L-arogenate(1-) ⇌ L-aspartate(1-) + prephenate  (intracellular)
   Genes: VEJY3_10015 or VEJY3_23021

20. L-arogenate:2-oxoglutarate aminotransferase, EC 2.6.1.79
   2-oxoglutarate + L-arogenate(1-) ⇌ prephenate + L-glutamate  (intracellular)
   Genes: VEJY3_10015 or VEJY3_23021

21. L-Phenylalanine:2-oxoglutarate aminotransferase, EC 2.6.1.1, 2.6.1.24, 2.6.1.42, 2.6.1.5, 2.6.1.57, 2.6.1.58, 2.6.1.60, 2.6.1.7, 2.6.1.9
   2-oxoglutarate + L-phenylalanine ⇌ keto-phenylpyruvate + L-glutamate  (intracellular)
   Genes: VEJY3_10015 or VEJY3_23021 or VEJY3_05565 or VEJY3_17041 or MetaCyc_GJV8_4014_MONOMER or MetaCyc_GJV8_4666_MONOMER or MetaCyc_GJV8_2038_MONOMER

22. L-Phenylalanine:oxygen oxidoreductase (deaminating), EC 1.4.3.2
   H2O + dioxygen + L-phenylalanine ⇌ NH4(+) + keto-phenylpyruvate + hydrogen peroxide  (intracellular)
   Genes: VEJY3_05565 or VEJY3_10015 or VEJY3_17041 or VEJY3_23021

23. L-Tyrosine:oxygen oxidoreductase (deaminating), EC 1.4.3.2
   H(+) + H2O + dioxygen + L-tyrosine zwitterion ⇌ H(+) + NH4(+) + 3-(4-hydroxyphenyl)pyruvate + hydrogen peroxide  (intracellular)
   Genes: VEJY3_05565 or VEJY3_10015 or VEJY3_17041 or VEJY3_23021

24. L-tyrosine:pyruvate aminotransferase, EC 2.6.1.58
   pyruvate + L-tyrosine zwitterion ⇌ 3-(4-hydroxyphenyl)pyruvate + L-alanine zwitterion  (intracellular)
   Genes: VEJY3_05565 or VEJY3_10015 or VEJY3_17041 or VEJY3_23021

25. L-phenylalanine:pyruvate aminotransferase, EC 2.6.1.58
   pyruvate + L-phenylalanine ⇌ keto-phenylpyruvate + L-alanine zwitterion  (intracellular)
   Genes: VEJY3_05565 or VEJY3_10015 or VEJY3_17041 or VEJY3_23021

26. L-Phenylalanine,tetrahydrobiopterin:oxygen oxidoreductase (4-hydroxylating), EC 1.14.16.1
   5,6,7,8-tetrahydrobiopterin + dioxygen + L-phenylalanine ⇌ H2O + D-erythro-7,8-dihydrobiopterin + L-tyrosine zwitterion  (intracellular)
   Genes: VEJY3_21801

27. L-serine hydro-lyase (adding indole; L-tryptophan-forming), EC 4.2.1.122, 4.2.1.20
   H2O + L-tryptophan zwitterion ⇌ indole + L-serine  (intracellular)
   Genes: VEJY3_10275 or VEJY3_21771 or VEJY3_10280 or MetaCyc_GJV8_4420_MONOMER or MetaCyc_GJV8_2094_MONOMER

28. Phosphoenolpyruvate:D-erythrose-4-phosphate C-(1-carboxyvinyl)transferase (phosphate hydrolysing, 2-carboxy-2-oxoethyl-forming), EC 2.5.1.54, 4.1.2.15
   H2O + D-erythrose 4-phosphate(2-) + phosphoenolpyruvate ⇌ 7-phospho-2-dehydro-3-deoxy-D-arabino-heptonate + phosphate  (intracellular)
   Genes: VEJY3_02470 or VEJY3_07670 or VEJY3_17711 or MetaCyc_GJV8_3608_MONOMER or MetaCyc_GJV8_506_MONOMER or MetaCyc_GJV8_1576_MONOMER

29. 2-Dehydro-3-deoxy-D-arabino-heptonate 7-phosphate phosphate-lyase (cyclyzing), EC 4.2.3.4, 4.6.1.3
   (-)-3-dehydroquinate + phosphate ⇌ 7-phospho-2-dehydro-3-deoxy-D-arabino-heptonate  (intracellular)
   Genes: VEJY3_14040 or MetaCyc_GJV8_2881_MONOMER

30. N-(5-Phospho-D-ribosyl)anthranilate:pyrophosphate phosphoribosyl-transferase, EC 2.4.2.18
   anthranilate + 5-phosphoribosyl diphosphate ⇌ diphosphate(3-) + N-(5-phosphonato-beta-D-ribosyl)anthranilate  (intracellular)
   Genes: VEJY3_10265 or MetaCyc_GJV8_2091_MONOMER or MetaCyc_GJV8_2092_MONOMER

31. N-(5-Phospho-beta-D-ribosyl)anthranilate ketol-isomerase, EC 5.3.1.24
   N-(5-phosphonato-beta-D-ribosyl)anthranilate ⇌ 1-(2-carboxylatophenylamino)-1-deoxy-D-ribulose 5-phosphate(3-)  (intracellular)
   Genes: VEJY3_10270 or MetaCyc_GJV8_2093_MONOMER

32. 3-Dehydroquinate hydro-lyase, EC 4.2.1.10
   H2O + 3-Dehydroshikimate ⇌ (-)-3-dehydroquinate  (intracellular)
   Genes: VEJY3_14625 or VEJY3_18081 or MetaCyc_GJV8_3682_MONOMER or MetaCyc_GJV8_3009_MONOMER

Genes: VEJY3_10275, VEJY3_10280, VEJY3_21771, MetaCyc_GJV8_4420_MONOMER, MetaCyc_GJV8_2094_MONOMER, VEJY3_05565, VEJY3_17041, VEJY3_10015, VEJY3_23021, MetaCyc_GJV8_4014_MONOMER, MetaCyc_GJV8_4666_MONOMER, MetaCyc_GJV8_2038_MONOMER, VEJY3_21801, VEJY3_02470, VEJY3_07670, VEJY3_17711, MetaCyc_GJV8_3608_MONOMER, MetaCyc_GJV8_506_MONOMER, MetaCyc_GJV8_1576_MONOMER, VEJY3_11345, MetaCyc_GJV8_2309_MONOMER, MetaCyc_GJV8_2095_MONOMER, VEJY3_10270, MetaCyc_GJV8_2093_MONOMER, VEJY3_10265, MetaCyc_GJV8_2091_MONOMER, MetaCyc_GJV8_2092_MONOMER, VEJY3_10255, VEJY3_10260, MetaCyc_GJV8_2090_MONOMER, MetaCyc_GJV8_3077_MONOMER, VEJY3_02475, VEJY3_02505, MetaCyc_GJV8_507_MONOMER, MetaCyc_GJV8_513_MONOMER, VEJY3_15430, MetaCyc_GJV8_1069_MONOMER, MetaCyc_GJV8_1091_MONOMER, VEJY3_04740, MetaCyc_GJV8_991_MONOMER, VEJY3_14045, MetaCyc_GJV8_2882_MONOMER, VEJY3_15275, VEJY3_18086, MetaCyc_GJV8_3683_MONOMER, MetaCyc_GJV8_3166_MONOMER, VEJY3_14625, VEJY3_18081, MetaCyc_GJV8_3682_MONOMER, MetaCyc_GJV8_3009_MONOMER, VEJY3_14040, MetaCyc_GJV8_2881_MONOMER